One subsystem of AGORA2 Escherichia coli ERR2221398, a genome-scale metabolic model of Escherichia coli ERR2221398, version 2.01: 32 reactions and 39 genes.

- Water + Salicin 6-phosphate → 2-(Hydroxymethyl)phenol + D-Glucose 6-phosphate in the cytosol. 6-phospho-beta-glucosidase (EC 3.2.1.86), encoded by ERR2221398.contigs.RAST.CDS.3165 or ERR2221398.contigs.RAST.CDS.2760.
- D-Glucose 6-phosphate ⇌ beta-D-glucose 6-phosphate in the cytosol. alpha-D-Glucose 6-phosphate ketol-isomerase (EC 5.3.1.9), encoded by ERR2221398.contigs.RAST.CDS.2117.
- beta-D-glucose 6-phosphate ⇌ D-Fructose 6-phosphate in the cytosol. beta-D-Glucose 6-phosphate ketol-isomerase (EC 5.3.1.9), encoded by ERR2221398.contigs.RAST.CDS.2117.
- ATP + D-Fructose 6-phosphate → ADP + D-Fructose 1,6-bisphosphate + proton in the cytosol. Phosphofructokinase (EC 2.7.1.11), encoded by ERR2221398.contigs.RAST.CDS.3326 or ERR2221398.contigs.RAST.CDS.758.
- D-Fructose 1,6-bisphosphate ⇌ Dihydroxyacetone phosphate + Glyceraldehyde 3-phosphate in the cytosol. Fructose-Bisphosphate Aldolase (EC 4.1.2.13), encoded by ERR2221398.contigs.RAST.CDS.3141 or ERR2221398.contigs.RAST.CDS.4013.
- Dihydroxyacetone phosphate ⇌ Glyceraldehyde 3-phosphate in the cytosol. Triose-Phosphate Isomerase (EC 5.3.1.1), encoded by ERR2221398.contigs.RAST.CDS.755.
- Glyceraldehyde 3-phosphate + Nicotinamide adenine dinucleotide + hydrogenphosphate ⇌ 3-Phospho-D-glyceroyl phosphate + proton + Nicotinamide adenine dinucleotide - reduced in the cytosol. Glyceraldehyde-3-Phosphate Dehydrogenase (EC 1.2.1.12, 1.2.1.59), encoded by ERR2221398.contigs.RAST.CDS.329 or ERR2221398.contigs.RAST.CDS.3382.
- 3-Phospho-D-glyceroyl phosphate + Water → 3-Phospho-D-glycerate + proton + hydrogenphosphate in the cytosol. Acylphosphatase (EC 3.6.1.7), encoded by ERR2221398.contigs.RAST.CDS.2507.
- 3-Phospho-D-glycerate + ATP ⇌ 3-Phospho-D-glyceroyl phosphate + ADP in the cytosol. Phosphoglycerate Kinase (EC 2.7.2.3), encoded by ERR2221398.contigs.RAST.CDS.3140.
- D-Glycerate 2-phosphate ⇌ 3-Phospho-D-glycerate in the cytosol. Phosphoglycerate Mutase (EC 5.4.2.1, 5.4.2.11, 5.4.2.12), encoded by (ERR2221398.contigs.RAST.CDS.4634 or ERR2221398.contigs.RAST.CDS.2196) or ERR2221398.contigs.RAST.CDS.460.
- D-Fructose 1,6-bisphosphate + Water → D-Fructose 6-phosphate + hydrogenphosphate in the cytosol. Fructose-Bisphosphatase (EC 3.1.3.11), encoded by (ERR2221398.contigs.RAST.CDS.3136 or ERR2221398.contigs.RAST.CDS.749) or ERR2221398.contigs.RAST.CDS.636.
- D-Glucose 6-phosphate ⇌ D-Fructose 6-phosphate in the cytosol. Glucose-6-Phosphate Isomerase (EC 5.3.1.9), encoded by ERR2221398.contigs.RAST.CDS.2117.
- D-Glucose 1-phosphate ⇌ D-Glucose 6-phosphate in the cytosol. Phosphoglucomutase (EC 5.4.2.2, 5.4.2.5, 5.4.2.8), encoded by ERR2221398.contigs.RAST.CDS.999.
- Water + Salicin 6-phosphate → 2-(Hydroxymethyl)phenol + beta-D-glucose 6-phosphate in the cytosol. Salicin 6 phosphate glucohydrolase (EC 3.2.1.86), encoded by ERR2221398.contigs.RAST.CDS.1169 or (ERR2221398.contigs.RAST.CDS.2760 or ERR2221398.contigs.RAST.CDS.3165).
- Arbutin 6-phosphate + Water → D-Glucose 6-phosphate + Hydroquinone in the cytosol. Arbutin 6-phosphate glucohydrolase (EC 3.2.1.86), encoded by ERR2221398.contigs.RAST.CDS.3165 or ERR2221398.contigs.RAST.CDS.2760.
- Arbutin 6-phosphate + Water → beta-D-glucose 6-phosphate + Hydroquinone in the cytosol. Arbutin 6-phosphate glucohydrolase (EC 3.2.1.86), encoded by ERR2221398.contigs.RAST.CDS.1169 or (ERR2221398.contigs.RAST.CDS.3165 or ERR2221398.contigs.RAST.CDS.2760).
- Acetate + ATP + Coenzyme A → Acetyl-CoA + AMP + Diphosphate in the cytosol. Acetyl Coenzyme A Synthetase (EC 6.2.1.1), encoded by ERR2221398.contigs.RAST.CDS.2070.
- S-Acetyldihydrolipoamide + Coenzyme A ⇌ Acetyl-CoA + dihydrolipoamide in the cytosol. pyruvate dehydrogenase (dihydrolipoamide) reversible (EC 2.3.1.12), encoded by ERR2221398.contigs.RAST.CDS.4763.
- dihydrolipoamide + Nicotinamide adenine dinucleotide → proton + lipoamide + Nicotinamide adenine dinucleotide - reduced in the cytosol. pyruvate dehydrogenase (dihydrolipoamide dehydrogenase) (EC 1.8.1.4), encoded by ERR2221398.contigs.RAST.CDS.4764 or ERR2221398.contigs.RAST.CDS.4764 or ERR2221398.contigs.RAST.CDS.1807.
- Ethanol + Nicotinamide adenine dinucleotide ⇌ Acetaldehyde + proton + Nicotinamide adenine dinucleotide - reduced in the cytosol. alcohol dehydrogenase (ethanol) (EC 1.1.1.1, 1.1.1.71), encoded by ERR2221398.contigs.RAST.CDS.676 or ERR2221398.contigs.RAST.CDS.1370 or ERR2221398.contigs.RAST.CDS.106 or ERR2221398.contigs.RAST.CDS.1832 or ERR2221398.contigs.RAST.CDS.236.
- 6-Phospho-beta-D-glucosyl-(1,4)-D-glucose + Water → D-Glucose 6-phosphate + D-glucose in the cytosol. 6-phospho-beta-glucosidase (EC 3.2.1.86), encoded by ERR2221398.contigs.RAST.CDS.2760 or ERR2221398.contigs.RAST.CDS.3165.
- beta D-glucose ⇌ D-glucose in the cytosol. aldose 1-epimerase (glucose), reversible (EC 5.1.3.3), encoded by ERR2221398.contigs.RAST.CDS.2197.
- ATP + D-glucose → ADP + D-Glucose 6-phosphate + proton in the cytosol. Hexokinase (D-Glucose:ATP) (EC 2.7.1.1, 2.7.1.2), encoded by ERR2221398.contigs.RAST.CDS.4305.
- D-Glycerate 2-phosphate ⇌ Water + Phosphoenolpyruvate in the cytosol. Enolase (EC 4.2.1.11), encoded by ERR2221398.contigs.RAST.CDS.2891.
- ADP + proton + Phosphoenolpyruvate → ATP + Pyruvate in the cytosol. Pyruvate Kinase (EC 2.7.1.40), encoded by ERR2221398.contigs.RAST.CDS.2643 or ERR2221398.contigs.RAST.CDS.3465.
- L-lactate + Nicotinamide adenine dinucleotide ⇌ proton + Nicotinamide adenine dinucleotide - reduced + Pyruvate in the cytosol. L-Lactate Dehydrogenase (EC 1.1.1.27), encoded by ERR2221398.contigs.RAST.CDS.453.
- ATP + Water + Pyruvate → AMP + 2 proton + Phosphoenolpyruvate + hydrogenphosphate in the cytosol. phosphoenolpyruvate synthase (EC 2.7.9.2), encoded by ERR2221398.contigs.RAST.CDS.2616.
- ATP + D-Fructose 1-phosphate → ADP + D-Fructose 1,6-bisphosphate + proton in the cytosol. fructose-1-phosphate kinase (EC 2.7.1.56), encoded by ERR2221398.contigs.RAST.CDS.4089 and unknown gene.
- D-Glucose 1-phosphate + Water → D-glucose + hydrogenphosphate in the cytosol. Glucose-1-phosphatase, irreversible, encoded by ERR2221398.contigs.RAST.CDS.2479.
- ATP + D-Glucose 1-phosphate + proton → ADP alpha-D-glucoside(2-) + Diphosphate in the cytosol. glucose-1-phosphate adenylyltransferase (EC 2.7.7.27), encoded by ERR2221398.contigs.RAST.CDS.1449 and unknown gene.
- ATP + beta D-glucose → ADP + beta-D-glucose 6-phosphate + proton in the cytosol. ATPD-glucose 6-phosphotransferase (EC 2.7.1.1), encoded by ERR2221398.contigs.RAST.CDS.4305.
- ATP + D-Tagatose 6-phosphate → ADP + proton + D-Tagatose 1,6-biphosphate in the cytosol. Phosphofructokinase (EC 2.7.1.11), encoded by (ERR2221398.contigs.RAST.CDS.4089 and unknown gene) or ERR2221398.contigs.RAST.CDS.758.

Subsystem: Glycolysis/gluconeogenesis